Aminoacyl-tRNA biosynthesis in unclassified Ruminiclostridium (metagenomic species pangenome msp_0252)
Subsystem of Gut microbiome atlas model msp_0252, a genome-scale metabolic model of unclassified Ruminiclostridium (metagenomic species pangenome msp_0252). It holds 17 reactions.
The model file names no subsystems; reactions are grouped by the subsystem or pathway that their identifiers have in BiGG, VMH, KEGG or MetaCyc, so a group may be only a fragment of its pathway.

reaction | equation | compartment | EC | gene rule | PMID
L-Tyrosine:tRNA(Tyr) ligase (AMP-forming) | ATP + H+ + L-Tyrosine + tRNA(Tyr) => PPi + AMP + L-Tyrosyl-tRNA(Tyr) | cytosol | 6.1.1.1 | - | -
L-Alanine:tRNA(Ala) ligase (AMP-forming) | ATP + L-Alanine + H+ + tRNA(Ala) => PPi + AMP + L-Alanyl-tRNA | cytosol | 6.1.1.7 | - | -
L-Arginine:tRNA(Arg) ligase (AMP-forming) | ATP + L-Arginine + H+ + tRNA(Arg) => PPi + AMP + L-Arginyl-tRNA | cytosol | 6.1.1.19 | - | -
L-Asparagine:tRNA(Asn) ligase (AMP-forming) | ATP + H+ + L-Asparagine + tRNA(Asn) => PPi + AMP + Asn-tRNA(Asn) | cytosol | 6.1.1.22 | - | -
L-Cysteine:tRNA(Cys) ligase (AMP-forming) | ATP + H+ + L-Cysteine + tRNA(Cys) => PPi + AMP + L-Cysteinyl-tRNA(Cys) | cytosol | 6.1.1.16 | - | -
Glycine:tRNA(Gly) ligase (AMP-forming) | ATP + Glycine + H+ + tRNA(Gly) => PPi + AMP + Glycyl-tRNA(Gly) | cytosol | 6.1.1.14 | - | -
L-Histidine:tRNA(His) ligase (AMP-forming) | ATP + H+ + L-Histidine + tRNA(His) => PPi + AMP + L-Histidyl-tRNA(His) | cytosol | 6.1.1.21 | - | -
L-Isoleucine:tRNA(Ile) ligase (AMP-forming) | ATP + H+ + L-Isoleucine + tRNA(Ile) => PPi + AMP + L-Isoleucyl-tRNA(Ile) | cytosol | 6.1.1.5 | - | -
L-Leucine:tRNA(Leu) ligase (AMP-forming) | ATP + H+ + L-Leucine + tRNA(Leu) => PPi + AMP + L-Leucyl-tRNA | cytosol | 6.1.1.4 | - | -
L-Methionine:tRNAMet ligase (AMP-forming) | ATP + L-Methionine + H+ + tRNA(Met) => PPi + AMP + L-Methionyl-tRNA | cytosol | 6.1.1.10 | - | -
L-Phenylalanine:tRNA(Ala) ligase (AMP-forming) | ATP + L-Phenylalanine + H+ + tRNA(Phe) => PPi + AMP + L-Phenylalanyl-tRNA(Phe) | cytosol | 6.1.1.20 | - | -
L-Proline:tRNA(Pro) ligase (AMP-forming) | ATP + H+ + L-Proline + tRNA(Pro) => PPi + AMP + L-Prolyl-tRNA(Pro) | cytosol | 6.1.1.15 | - | -
L-Serine:tRNA(Ser) ligase (AMP-forming) | ATP + L-Serine + tRNA(Ser) => PPi + AMP + L-Seryl-tRNA(Ser) | cytosol | 6.1.1.11 | - | -
L-Threonine:tRNA(Thr) ligase (AMP-forming) | ATP + L-Threonine + tRNA(Thr) => PPi + AMP + L-Threonyl-tRNA(Thr) | cytosol | 6.1.1.3 | - | -
L-Tryptophan -tRNA(Trp) ligase (AMP-forming) | ATP + L-Tryptophan + H+ + tRNA(Trp) => PPi + AMP + L-Tryptophanyl-tRNA(Trp) | cytosol | 6.1.1.2 | - | -
L-Valine:tRNAVal ligase (AMP-forming) | ATP + H+ + L-Valine + tRNA(Val) => PPi + AMP + L-Valyl-tRNA(Val) | cytosol | 6.1.1.9 | - | -
L-Aspartate:tRNA(Asp) ligase (AMP-forming) | ATP + L-Aspartate + H+ + tRNA(Asp) => PPi + AMP + L-Aspartyl-tRNA(Asp) | cytosol | 6.1.1.12, 6.1.1.23 | - | -